Organism: Stieleria bergensis. Proteins placed by automatic annotation (unreviewed entries).

Sub-pathway: S-adenosyl-L-methionine from L-methionine
Step 1 of 1: methionine adenosyltransferase (EC 2.5.1.6). Genes: metK (SV7mr_02600, A0A517SNS3)
  L-methionine + ATP + H2O = S-adenosyl-L-methionine + phosphate + diphosphate [RHEA:21080]

Pathway: S-adenosyl-L-methionine biosynthesis (amino-acid biosynthesis) in Stieleria bergensis.
